Organism: Zoysia japonica ssp. nagirizaki
Source: MapMan bin assignment (PLAZA 5.0)

Component PFD1 (2):
Zjn_sc00017.1.g05680.1.sm.mkhc, Zjn_sc00020.1.g03760.1.sm.mkhc

Component PFD2 (1):
Zjn_sc00087.1.g00250.1.sm.mkhc

Component PFD3 (1):
Zjn_sc00038.1.g02220.1.sm.mkhc

Component PFD4 (2):
Zjn_sc00019.1.g02480.1.sm.mkhc, Zjn_sc02341.1.g00010.1.am.mk

Component PFD5 (1):
Zjn_sc00020.1.g04580.1.sm.mkhc

Component PFD6 (2):
Zjn_sc00047.1.g01820.1.sm.mkhc Zjn_sc00174.1.g00270.1.am.mk

MapMan bin: Cytoskeleton organisation > actin and tubulin folding > Prefoldin co-chaperone complex
Identifier: 20.3.2
Parent bin: Cytoskeleton organisation > actin and tubulin folding
Child terms with annotated genes: Cytoskeleton organisation > actin and tubulin folding > Prefoldin co-chaperone complex > component PFD1 (2); Cytoskeleton organisation > actin and tubulin folding > Prefoldin co-chaperone complex > component PFD2 (1); Cytoskeleton organisation > actin and tubulin folding > Prefoldin co-chaperone complex > component PFD3 (1); Cytoskeleton organisation > actin and tubulin folding > Prefoldin co-chaperone complex > component PFD4 (2); Cytoskeleton organisation > actin and tubulin folding > Prefoldin co-chaperone complex > component PFD5 (1); Cytoskeleton organisation > actin and tubulin folding > Prefoldin co-chaperone complex > component PFD6 (2)
